Folate metabolism in Schaalia hyovaginalis BSM 389 WT 23D
Subsystem of AGORA2 Schaalia hyovaginalis BSM 389 WT 23D, a genome-scale metabolic model of Schaalia hyovaginalis BSM 389 WT 23D, version 2.01. It holds 20 reactions and 11 genes.

1. 4-amino-4-deoxychorismate synthase (ADCS), EC 2.6.1.85
   chorismate + L-glutamine => 4-amino-4-deoxychorismate + L-glutamate  (cytosol)
   Genes: Schaalia_hyovaginalis_BSM_389_WT_23D.RAST.CDS.1201

2. dihydrofolate synthase (DHFS), EC 6.3.2.12
   ATP + Dihydropteroate + L-glutamate => ADP + 7,8-Dihydrofolate + H+ + phosphate  (cytosol)
   Genes: Schaalia_hyovaginalis_BSM_389_WT_23D.RAST.CDS.1913 and Schaalia_hyovaginalis_BSM_389_WT_23D.RAST.CDS.1913

3. dihydrofolate reductase (DHFOR2), EC 1.5.1.3
   7,8-Dihydrofolate + NADP+ <=> Folate + NADPH  (cytosol)
   Genes: Schaalia_hyovaginalis_BSM_389_WT_23D.RAST.CDS.1109

4. Dihydrofolate Reductase (DHFR), EC 1.5.1.3
   7,8-Dihydrofolate + H+ + NADPH <=> NADP+ + 5,6,7,8-Tetrahydrofolate  (cytosol)
   Genes: Schaalia_hyovaginalis_BSM_389_WT_23D.RAST.CDS.1109

5. TetrahydrofolateL-glutamate gamma-ligase (ADP-forming) (FPGS_tm), EC 6.3.2.17
   ATP + L-glutamate + 5,6,7,8-Tetrahydrofolate => ADP + H+ + phosphate + Tetrahydrofolyl-[Glu](2)  (cytosol)
   Genes: Schaalia_hyovaginalis_BSM_389_WT_23D.RAST.CDS.1913 and Schaalia_hyovaginalis_BSM_389_WT_23D.RAST.CDS.1913

6. Folylpolyglutamate Synthetase (10Fthf) (FPGS7), EC 6.3.2.17
   10-Formyltetrahydrofolate + ATP + 4 L-glutamate => 10-formyltetrahydrofolate-[Glu](5) + ADP + 3 H2O + H+ + phosphate  (cytosol)
   Genes: Schaalia_hyovaginalis_BSM_389_WT_23D.RAST.CDS.1913 and Schaalia_hyovaginalis_BSM_389_WT_23D.RAST.CDS.1913

7. Meso-diaminopimelate D-dehydrogenase (DAPMDH), EC 1.4.1.16
   meso-2,6-Diaminoheptanedioate + H2O + NADP+ <=> H+ + L-2-Amino-6-oxopimelate + NADPH + Ammonium  (cytosol)
   Genes: Schaalia_hyovaginalis_BSM_389_WT_23D.RAST.CDS.1016

8. dihydropteroate synthase (DHPS), EC 2.5.1.15
   2-Amino-4-hydroxy-6-hydroxymethyl-7,8-dihydropteridine + 4-Aminobenzoate => Dihydropteroate + H2O  (cytosol)
   Genes: Schaalia_hyovaginalis_BSM_389_WT_23D.RAST.CDS.113

9. aminomethyltransferase (FOMETR)
   5-formyltetrahydrofolate(2-) + H+ <=> H2O + 5,10-Methenyltetrahydrofolate  (cytosol)
   Genes: Schaalia_hyovaginalis_BSM_389_WT_23D.RAST.CDS.971

10. Methenyltetrahydrofolate Cyclohydrolase (MTHFC), EC 3.5.4.9
   H2O + 5,10-Methenyltetrahydrofolate <=> 10-Formyltetrahydrofolate + H+  (cytosol)
   Genes: Schaalia_hyovaginalis_BSM_389_WT_23D.RAST.CDS.972 and Schaalia_hyovaginalis_BSM_389_WT_23D.RAST.CDS.972

11. formyltetrahydrofolate deformylase (FTHFD), EC 3.5.1.10
   10-Formyltetrahydrofolate + H2O => Formate + H+ + 5,6,7,8-Tetrahydrofolate  (cytosol)
   Genes: Schaalia_hyovaginalis_BSM_389_WT_23D.RAST.CDS.969

12. Methylenetetrahydrofolate Dehydrogenase (NADP) (MTHFD), EC 1.5.1.5
   5,10-Methylenetetrahydrofolate + NADP+ <=> 5,10-Methenyltetrahydrofolate + NADPH  (cytosol)
   Genes: Schaalia_hyovaginalis_BSM_389_WT_23D.RAST.CDS.972 and Schaalia_hyovaginalis_BSM_389_WT_23D.RAST.CDS.972

13. 5-Formethyltetrahydrofolate Cyclo-Ligase (FTHFCL), EC 6.3.3.2
   5-formyltetrahydrofolate(2-) + ATP => ADP + 5,10-Methenyltetrahydrofolate + phosphate  (cytosol)
   Genes: Schaalia_hyovaginalis_BSM_389_WT_23D.RAST.CDS.815

14. 2-amino-4-hydroxy-6-hydroxymethyldihydropteridine diphosphokinase (HPPK), EC 2.7.6.3
   2-Amino-4-hydroxy-6-hydroxymethyl-7,8-dihydropteridine + ATP => 2-Amino-4-hydroxy-6-hydroxymethyl-7,8-dihydropteridine diphosphate + AMP + H+  (cytosol)
   Genes: Schaalia_hyovaginalis_BSM_389_WT_23D.RAST.CDS.112

15. dihydropteroate synthase (FOLD3), EC 2.5.1.15
   2-Amino-4-hydroxy-6-hydroxymethyl-7,8-dihydropteridine diphosphate + 4-Aminobenzoate => Dihydropteroate + Diphosphate  (cytosol)
   Genes: Schaalia_hyovaginalis_BSM_389_WT_23D.RAST.CDS.113

16. GTP 7, 8-8, 9-Dihydrolase (r0120), EC 3.5.4.16
   GTP + H2O => Formamidopyrimidine nucleoside triphosphate  (cytosol)
   Genes: Schaalia_hyovaginalis_BSM_389_WT_23D.RAST.CDS.114

17. Formamidopyrimidine Nucleoside Triphosphate 7, 8-8, 9-Dihydrolase (r0775), EC 3.5.4.16
   Formamidopyrimidine nucleoside triphosphate + H2O => 2,5-Diaminopyrimidine nucleoside triphosphate + Formate + H+  (cytosol)
   Genes: Schaalia_hyovaginalis_BSM_389_WT_23D.RAST.CDS.114

18. GTP 7, 8-8, 9-Dihydrolase (r0777), EC 3.5.4.16
   2,5-Diaminopyrimidine nucleoside triphosphate => 2,5-Diamino-6-(5-triphosphoryl-3,4-trihydroxy-2-oxopentyl)- amino-4-oxopyrimidine  (cytosol)
   Genes: Schaalia_hyovaginalis_BSM_389_WT_23D.RAST.CDS.114

19. 2-Amino-4-Hydroxy-6- (Erythro-1, 2, 3-Trihydroxypropyl) Dihydropteridine Triphosphate 7, 8-8, 9-Dihydrolase (r0708), EC 3.5.4.16
   7,8-dihydroneopterin 3-triphosphate(4-) + H2O => 2,5-Diamino-6-(5-triphosphoryl-3,4-trihydroxy-2-oxopentyl)- amino-4-oxopyrimidine  (cytosol)
   Genes: Schaalia_hyovaginalis_BSM_389_WT_23D.RAST.CDS.114

20. 5-Methyltetrahydrofolate:NAD+ Oxidoreductase / Ec:1.5.1.20 (r0792)
   5-Methyltetrahydrofolate + NAD+ <=> 2 H+ + 5,10-Methylenetetrahydrofolate + NADH  (cytosol)

Genes: Schaalia_hyovaginalis_BSM_389_WT_23D.RAST.CDS.1201, Schaalia_hyovaginalis_BSM_389_WT_23D.RAST.CDS.1016, Schaalia_hyovaginalis_BSM_389_WT_23D.RAST.CDS.1109, Schaalia_hyovaginalis_BSM_389_WT_23D.RAST.CDS.1913, Schaalia_hyovaginalis_BSM_389_WT_23D.RAST.CDS.113, Schaalia_hyovaginalis_BSM_389_WT_23D.RAST.CDS.971, Schaalia_hyovaginalis_BSM_389_WT_23D.RAST.CDS.815, Schaalia_hyovaginalis_BSM_389_WT_23D.RAST.CDS.969, Schaalia_hyovaginalis_BSM_389_WT_23D.RAST.CDS.112, Schaalia_hyovaginalis_BSM_389_WT_23D.RAST.CDS.972, Schaalia_hyovaginalis_BSM_389_WT_23D.RAST.CDS.114